# RNA degradation - Oscillibacter hominis
KEGG pathway ohi03018
Organism: Oscillibacter hominis (Prokaryotes > Bacteria > Clostridia > Oscillibacter)
Projected from a reference pathway through KEGG orthologs, so not all of it need apply to this organism.
Only part of this genome's gene assignments is listed here.
Class: Genetic Information Processing > Folding, sorting and degradation

The correct processing, quality control and turnover of cellular RNA molecules are critical to many aspects in the expression of genetic information. In eukaryotes, two major pathways of mRNA decay exist and both pathways are initiated by poly(A) shortening of the mRNA. In the 5' to 3' pathway, this is followed by decapping which then permits the 5' to 3' exonucleolytic degradation of transcripts. In the 3' to 5' pathway, the exosome, a large multisubunit complex, plays a key role. The exosome exists in archaeal cells, too. In bacteria, endoribonuclease E, a key enzyme involved in RNA decay and processing, organizes a protein complex called degradosome. RNase E or R interacts with the phosphate-dependent exoribonuclease polynucleotide phosphorylase, DEAD-box helicases, and additional factors in the RNA-degrading complex.

## Genes
  hfq (H8790_12535): host factor-I protein [K03666]
  dnaK (H8790_13085): molecular chaperone DnaK [K04043]
  groL (H8790_10620): chaperonin GroEL [K04077; EC 5.6.1.7]
  rny (H8790_01260): ribonucrease Y [K18682; EC 3.1.-.-]
